Malonyl-CoA biosynthesis in Bradyrhizobium lablabi

Class: Lipid metabolism. Proteins placed by automatic annotation (unreviewed entries).

Sub-pathway: malonyl-CoA from acetyl-CoA
Step 1 of 1: biotin carboxylase (EC 6.3.4.14). Genes: CQ14_39625 (A0A0R3MIS4), SAMN05444159_0257 (A0A1M6I859)
  N(6)-biotinyl-L-lysyl-[protein] + hydrogencarbonate + ATP = N(6)-carboxybiotinyl-L-lysyl-[protein] + ADP + phosphate + H(+) [RHEA:13501]
Step 1 of 1: acetyl-CoA carboxytransferase (EC 2.1.3.15). Genes: accD (CQ14_12240, A0A0R3MBL7), accA (CQ14_27155, A0A0R3MJA8), accA (SAMN05444159_3541, A0A1M6TCM2), accD (SAMN05444159_3781, A0A1M6U4F0)
  N(6)-carboxybiotinyl-L-lysyl-[protein] + acetyl-CoA = N(6)-biotinyl-L-lysyl-[protein] + malonyl-CoA [RHEA:54728]
